MapMan bin: Amino acid metabolism > biosynthesis > shikimate family
Species: Carica papaya
Database: MapMan bin assignment (PLAZA 5.0)
Identifier: 4.1.5
Parent bin: Amino acid metabolism > biosynthesis
Child terms with annotated genes: Amino acid metabolism > biosynthesis > shikimate family > shikimate pathway (10); Amino acid metabolism > biosynthesis > shikimate family > phenylalanine and tyrosine (9); Amino acid metabolism > biosynthesis > shikimate family > tryptophan (9)

Amino acid metabolism > biosynthesis > shikimate family > shikimate pathway (10):
- Cpa.g.sc16.98
- Cpa.g.sc18.106
- Cpa.g.sc191.4
- Cpa.g.sc209.38
- Cpa.g.sc36.162
- Cpa.g.sc53.71
- Cpa.g.sc55.86
- Cpa.g.sc6.286
- Cpa.g.sc70.100
- Cpa.g.sc98.33

Amino acid metabolism > biosynthesis > shikimate family > phenylalanine and tyrosine (9):
- Cpa.g.sc10.153
- Cpa.g.sc10.155
- Cpa.g.sc127.32
- Cpa.g.sc277.10
- Cpa.g.sc87.88
- Cpa.g.c45626
- Cpa.g.sc20.227
- Cpa.g.c34684
- Cpa.g.sc1264.2

Amino acid metabolism > biosynthesis > shikimate family > tryptophan (9):
Cpa.g.sc112.40 Cpa.g.sc136.36 Cpa.g.sc136.37 Cpa.g.sc19.195 Cpa.g.sc2.136 Cpa.g.sc52.98 Cpa.g.sc52.99 Cpa.g.sc928.1 Cpa.g.sc97.46
